beta-Alanine metabolism - Micromonospora endophytica
KEGG pathway meno00410
Organism: Micromonospora endophytica (Prokaryotes > Bacteria > Actinomycetota > Micromonospora)
Projected from a reference pathway through KEGG orthologs, so not all of it need apply to this organism.
Only part of this genome's gene assignments is listed here.
Class: Metabolism > Metabolism of other amino acids

[Reactions]
* Propanoyl-CoA <=> Propenoyl-CoA. Propanoyl-CoA + Oxygen <=> Propenoyl-CoA + Hydrogen peroxide (R12356, EC 1.3.3.6). Catalysed by acyl-CoA oxidase: Jiend_03700.
* Propenoyl-CoA <=> 3-Hydroxypropionyl-CoA. 3-Hydroxypropionyl-CoA <=> Propenoyl-CoA + H2O (R03045, EC 4.2.1.17). Catalysed by enoyl-CoA hydratase: paaG_1 (Jiend_15220).
* 3-Oxopropanoate => Acetyl-CoA. 3-Oxopropanoate + CoA + NAD+ <=> Acetyl-CoA + CO2 + NADH + H+ (R00705, EC 1.2.1.18, 1.2.1.27). Catalysed by malonate-semialdehyde dehydrogenase (acetylating) / methylmalonate-semialdehyde dehydrogenase: mmsA_1 (Jiend_48680), mmsA_2 (Jiend_56940).
* 3-Oxopropanoate => Acetyl-CoA. 3-Oxopropanoate + CoA + NADP+ <=> Acetyl-CoA + CO2 + NADPH + H+ (R00706, EC 1.2.1.18). Catalysed by malonate-semialdehyde dehydrogenase (acetylating) / methylmalonate-semialdehyde dehydrogenase: mmsA_1, mmsA_2.
* beta-Alanine <=> 3-Oxopropanoate. beta-Alanine + 2-Oxoglutarate <=> 3-Oxopropanoate + L-Glutamate (R00908, EC 2.6.1.19). Catalysed by 4-aminobutyrate aminotransferase: Jiend_48670; 4-aminobutyrate aminotransferase / (S)-3-amino-2-methylpropionate transaminase / 5-aminovalerate transaminase: gabT (Jiend_18770).
* beta-Alanine => Pantothenate. ATP + (R)-Pantoate + beta-Alanine <=> AMP + Diphosphate + Pantothenate (R02473, EC 6.3.2.1). Catalysed by pantoate--beta-alanine ligase: Jiend_32770.
* L-Aspartate => beta-Alanine. L-Aspartate <=> beta-Alanine + CO2 (R00489, EC 4.1.1.11). Catalysed by aspartate 1-decarboxylase: panD (Jiend_32780).
* 3-Ureidopropionate <=> beta-Alanine. 3-Ureidopropionate + H2O <=> beta-Alanine + CO2 + Ammonia (R00905, EC 3.5.1.6). Catalysed by beta-ureidopropionase / N-carbamoyl-L-amino-acid hydrolase: Jiend_16790.
* 3-Aminopropanal => beta-Alanine. 3-Aminopropanal + NAD+ + H2O <=> beta-Alanine + NADH + H+ (R00904, EC 1.2.1.3). Catalysed by aldehyde dehydrogenase (NAD+): Jiend_04050, Jiend_20470, dhaS (Jiend_54920).
* 4-Aminobutyraldehyde => 4-Aminobutanoate. 4-Aminobutyraldehyde + NAD+ + H2O <=> 4-Aminobutanoate + NADH + H+ (R02549, EC 1.2.1.3). Catalysed by aldehyde dehydrogenase (NAD+): Jiend_04050, Jiend_20470, dhaS.
* 1,3-Diaminopropane => 3-Aminopropanal. 1,3-Diaminopropane + Oxygen + H2O <=> 3-Aminopropanal + Ammonia + Hydrogen peroxide (R03139, EC 1.4.3.21). Catalysed by primary-amine oxidase: Jiend_54970.
